Organism: Arachis ipaensis
Source: PlantRegMap
Method: promoter scan with the factor's binding motif, no further support

Genes with the motif in their promoter (566):
Araip.00FD2, Araip.00GJX, Araip.024LQ, Araip.042IE, Araip.049JK, Araip.04TGY, Araip.07GK5, Araip.08EAV, Araip.08SA1, Araip.09MS6, Araip.0A4CX, Araip.0AE9S, Araip.0BG6Z, Araip.0D3YW, Araip.0M1W7, Araip.0MK8M, Araip.0QC6N, Araip.0R7VN, Araip.0S193, Araip.0VI4T, Araip.10R4T, Araip.13WIP, Araip.14BL9, Araip.14NQ6, Araip.15T8K,
Araip.164FF, Araip.16GVN, Araip.16JYT, Araip.196MA, Araip.1M7FH, Araip.1N1PF, Araip.1VS6J, Araip.23LJ8, Araip.23QAA, Araip.24EFM, Araip.24PCJ, Araip.24Q48, Araip.24XT8, Araip.262J1, Araip.26W3E, Araip.29FLU, Araip.2B69S, Araip.2LT0K, Araip.2WU9V, Araip.2XH9B, Araip.2Y1PV, Araip.31Q5V, Araip.31YH2, Araip.32FLV, Araip.348W7,
Araip.36NSD, Araip.37D4B, Araip.38J51, Araip.397DE, Araip.3AC26, Araip.3CL0P, Araip.3H844, Araip.3MQ5C, Araip.3QI91, Araip.3R3ZW, Araip.3U0AJ, Araip.3W07G, Araip.3W21Y, Araip.3Z13H, Araip.40FIW, Araip.423MS, Araip.44NLV, Araip.45MGZ, Araip.46CC2, Araip.4C7BD, Araip.4FC06, Araip.4K7Z6, Araip.4L0SS, Araip.4M4EM, Araip.4N5P5,
Araip.4PA76, Araip.4TC6Z, Araip.4U9WI, Araip.4Y1GF, Araip.507IW, Araip.50S6B, Araip.50UBB, Araip.51AE7, Araip.51F0M, Araip.537DB, Araip.540L5, Araip.54DK6, Araip.55G54, Araip.566R5, Araip.571BV, Araip.57X9L, Araip.5F7F4, Araip.5FG6Z, Araip.5G4NZ, Araip.5J54K, Araip.5P3TE, Araip.5R3IP, Araip.5UN72, Araip.5YX35, Araip.60544,
Araip.63ILH, Araip.64059, Araip.64B7C, Araip.64TUX, Araip.663SH, Araip.67FKS, Araip.683UX, Araip.6E7Y6, Araip.6F5U8, Araip.6F88V, Araip.6G8F4, Araip.6QE8H, Araip.6S3JM, Araip.6Z6WB, Araip.71RJ8, Araip.74F08, Araip.752I5, Araip.75BA8, Araip.75NYJ, Araip.7659A, Araip.79D78, Araip.7C7GA, Araip.7C7NY, Araip.7H3IJ, Araip.7HD9S,
Araip.7N8L9, Araip.7PF1U, Araip.7PQ28, Araip.7U0UJ, Araip.7UA6C, Araip.7UG4D, Araip.7Y4RM, Araip.7Y6ZS, Araip.7YB9B, Araip.7Z0C2, Araip.7Z5GC, Araip.80INE, Araip.8133V, Araip.86J2T, Araip.888PD, Araip.88JRB, Araip.89AKE, Araip.8CD8E, Araip.8DT45, Araip.8J2EG, Araip.8JJ8B, Araip.8N26I, Araip.8XD20, Araip.8Y6K5, Araip.8Z9LN,
Araip.92QZJ, Araip.93IKU, Araip.93K0Z, Araip.93XX8, Araip.94TJZ, Araip.958Z4, Araip.96NLB, Araip.97R1Q, Araip.98AKT, Araip.98TRK, Araip.9A3HR, Araip.9AJ9I, Araip.9H9EY, Araip.9I2KK, Araip.9NQ60, Araip.9Q5PA, Araip.A1B0E, Araip.A1DLA, Araip.A1GJC, Araip.A4CD7, Araip.A7ZZK, Araip.A80RI, Araip.A8LTK, Araip.A92UR, Araip.AEF9E,
Araip.AG87Q, Araip.AG9PE, Araip.AJD6T, Araip.AL8RR, Araip.AP88X, Araip.AQC51, Araip.AS5XR, Araip.AU5HG, Araip.AX964, Araip.AY9EG, Araip.B1GNH, Araip.B1Q5C, Araip.B4HLQ, Araip.B4RPG, Araip.B577E, Araip.B6PBN, Araip.B7A2R, Araip.B8UR7, Araip.BCA9V, Araip.BDX92, Araip.BG3YM, Araip.BPV5T, Araip.BT3ZZ, Araip.BTU8P, Araip.BYN7X,
Araip.BZ9T9, Araip.C0P9S, Araip.C0Q51, Araip.C6ZL6, Araip.C7UY5, Araip.C84JH, Araip.CA07T, Araip.CGW17, Araip.CI87W, Araip.CL9QU, Araip.CP2BE, Araip.CR7SW, Araip.CR951, Araip.CSX4W, Araip.CT0LW, Araip.D09CT, Araip.D19R8, Araip.D20NA, Araip.D3L4H, Araip.D3XQ7, Araip.D4J1R, Araip.D5RUP, Araip.D6I05, Araip.D79D1, Araip.D9X8W,
Araip.D9XLH, Araip.DA8CM, Araip.DAE26, Araip.DCA1E, Araip.DRD2U, Araip.DTV70, Araip.DYL35, Araip.E3XBC, Araip.E5ASS, Araip.E5UFR, Araip.E95CY, Araip.EHF60, Araip.EJ22R, Araip.EK8VR, Araip.EP54X, Araip.EQD08, Araip.ESV6R, Araip.ET3Y1, Araip.EWW4D, Araip.EX27H, Araip.EX9I5, Araip.EY5RN, Araip.F58WQ, Araip.F8BPY, Araip.F9487,
Araip.FQ68V, Araip.FRV0T, Araip.FTI1V, Araip.FUI9M, Araip.FUJ98, Araip.G3R6I, Araip.G4AFR, Araip.G7RKP, Araip.G81RR, Araip.GE5HC, Araip.GFL5T, Araip.GJ91G, Araip.GQX1K, Araip.GW5CY, Araip.GX6D3, Araip.H0IA1, Araip.H0WY3, Araip.H4HX0, Araip.H5J1G, Araip.H5JZZ, Araip.H69NS, Araip.H83C5, Araip.H8ETY, Araip.HCG81, Araip.HED5Y,
Araip.HF6E7, Araip.HF7Z2, Araip.HG38Z, Araip.HGQ42, Araip.HHG4J, Araip.HIU6X, Araip.HP15M, Araip.HW1D0, Araip.I00ZD, Araip.I10GN, Araip.I12ZR, Araip.I2QPU, Araip.I4IGA, Araip.I6CCK, Araip.I6HJK, Araip.I87AY, Araip.IDM52, Araip.IL1I1, Araip.ILM4H, Araip.IW6NU, Araip.J027S, Araip.J1MS4, Araip.J4IJS, Araip.J53UX, Araip.J61RH,
Araip.J67VV, Araip.J8CJC, Araip.JAV1F, Araip.JB1PE, Araip.JI3BD, Araip.JI4DS, Araip.JI7AG, Araip.JLE70, Araip.JQN3P, Araip.JR8Q2, Araip.JY71G, Araip.JYD22, Araip.JZ9QI, Araip.K06WU, Araip.K29SD, Araip.K37HZ, Araip.K6F8Y, Araip.K7HHA, Araip.K7ISF, Araip.K7XAG, Araip.K8JGW, Araip.KA1U3, Araip.KB0VA, Araip.KDR9B, Araip.KFQ9Y,
Araip.KI7QB, Araip.KJJ9M, Araip.KK8NY, Araip.KKN2G, Araip.KQM0W, Araip.KU884, Araip.L0XYV, Araip.L1D01, Araip.L2JFZ, Araip.L59UX, Araip.L6TM2, Araip.L8675, Araip.L9LM7, Araip.LA8G5, Araip.LA8JN, Araip.LA8PT, Araip.LA96X, Araip.LBS0B, Araip.LL92K, Araip.LS4VY, Araip.LVC56, Araip.LW0I1, Araip.LWR9F, Araip.LX3PV, Araip.M52GX,
Araip.M5P0B, Araip.M6MIV, Araip.M76HW, Araip.M7BCB, Araip.M9B7K, Araip.M9DFJ, Araip.MA210, Araip.MB7JR, Araip.MC3CM, Araip.MIW8P, Araip.MLH0Y, Araip.MMC70, Araip.MN7HN, Araip.MQ6LT, Araip.MRS94, Araip.MU5XW, Araip.MV0VM, Araip.MZY1H, Araip.N12X4, Araip.N4KLT, Araip.N5VUP, Araip.NA4GL, Araip.NB9XC, Araip.NC9ER, Araip.NF7DG,
Araip.NH7YS, Araip.NK2TV, Araip.NS1DG, Araip.NVZ99, Araip.NX054, Araip.NYX95, Araip.P23B5, Araip.P30LU, Araip.P3KIR, Araip.P4E2D, Araip.P68XD, Araip.P6RTW, Araip.P79SS, Araip.P7WV8, Araip.P95WB, Araip.PG31X, Araip.PG9PR, Araip.PH39G, Araip.PJ6LB, Araip.PKX1N, Araip.PL0VA, Araip.PW1YY, Araip.PWF45, Araip.Q457C, Araip.Q61SF,
Araip.Q95VT, Araip.QA54P, Araip.QD7IJ, Araip.QF1TG, Araip.QH6EA, Araip.QJT7Y, Araip.QL2G4, Araip.QR4LR, Araip.QU01Y, Araip.QZ1ET, Araip.R12MZ, Araip.R1ISD, Araip.R25AT, Araip.R25G9, Araip.R30RS, Araip.R4838, Araip.R6DCQ, Araip.R71J5, Araip.R7MQK, Araip.RB8XJ, Araip.RDY1Z, Araip.RI1EM, Araip.RI301, Araip.RI4CM, Araip.RIG0T,
Araip.RT5HL, Araip.RU9MC, Araip.RV605, Araip.RXK1S, Araip.S0ZZM, Araip.S10I1, Araip.S1J7V, Araip.S2DRJ, Araip.S3XFX, Araip.S4C00, Araip.S5UMB, Araip.S6JZ9, Araip.S8M2R, Araip.S8WH0, Araip.SD3KX, Araip.SD5P6, Araip.SD8AP, Araip.SE9JY, Araip.SGZ6C, Araip.SHN44, Araip.SI9K6, Araip.SLU04, Araip.SMK24, Araip.SZ24H, Araip.SZ9P7,
Araip.T0NBQ, Araip.T0U20, Araip.T11BB, Araip.T415X, Araip.T4LH3, Araip.T587R, Araip.T5J7N, Araip.T678W, Araip.T9IV7, Araip.TB3MB, Araip.TBD1T, Araip.TD6FV, Araip.TE5VV, Araip.THH98, Araip.THJ6R, Araip.TN6VE, Araip.TQ39C, Araip.TTH1U, Araip.TTK72, Araip.TUE3E, Araip.TX6PT, Araip.TXR80, Araip.TYG4D, Araip.U0SG0, Araip.U23Q6,
Araip.U291S, Araip.U3NV6, Araip.U78ME, Araip.UK2C9, Araip.UM1IP, Araip.USK6N, Araip.UX8Y2, Araip.UY1E7, Araip.V1VTL, Araip.V5PXT, Araip.V73CQ, Araip.V7649, Araip.V7MKS, Araip.V8FSM, Araip.V8ZXN, Araip.VB58R, Araip.VFJ4E, Araip.VGR7G, Araip.VH2R0, Araip.VLF9V, Araip.VN4XJ, Araip.VQ1ZG, Araip.VR1QG, Araip.VXN6M, Araip.VY7QN,
Araip.VYH11, Araip.VZP9J, Araip.W2H7I, Araip.W5IWR, Araip.W6IZX, Araip.W7PK1, Araip.W84CL, Araip.W9XV1, Araip.WF0K3, Araip.WG7BV, Araip.WRR5C, Araip.WT5FY, Araip.WU1YN, Araip.X0A7H, Araip.X0HMS, Araip.X0TV2, Araip.X0WHI, Araip.X1NBE, Araip.X1RXQ, Araip.X1WI1, Araip.X2PZC, Araip.X62AY, Araip.X69YZ, Araip.X7P53, Araip.X86A1,
Araip.X95V4, Araip.X9UBM, Araip.XD077, Araip.XIL9V, Araip.XM7B4, Araip.XR7FV, Araip.XS0WA, Araip.Y1RLG, Araip.Y2Y0M, Araip.Y32T1, Araip.Y56N6, Araip.Y69WY, Araip.Y7XUX, Araip.YB33F, Araip.YC6V5, Araip.YDA2T, Araip.YHW0K, Araip.YJ4K8, Araip.YKB6G, Araip.YYN82, Araip.YZ9S3, Araip.Z1KYK, Araip.Z2RR8, Araip.Z3JHS, Araip.Z5773,
Araip.Z770I, Araip.ZA012, Araip.ZD7NF, Araip.ZDV05, Araip.ZI1HK, Araip.ZKH0K, Araip.ZKN5C, Araip.ZQ6LW, Araip.ZQK8W, Araip.ZQL8I, Araip.ZRC2B, Araip.ZRS0M, Araip.ZS4AK, Araip.ZVM3R, Araip.ZW87C, Araip.ZX319

Regulon: Araip.MFA9A targets
